S-methyl-5-thio-alpha-D-ribose 1-phosphate degradation I in Halopteris paniculata
Subsystem of phaeogem Halopteris paniculata, a genome-scale metabolic model of Halopteris paniculata. It holds 4 reactions and 11 genes.

reaction | equation | compartment | EC | gene rule | PMID
5.3.1.23-RXN: 5-Methylthio-5-deoxy-D-ribose-1-phosphate ketol-isomerase | S-methyl-5-thio-α-D-ribose 1-phosphate <-> S-methyl-5-thio-D-ribulose 1-phosphate | cytosol | - | (H_paniculata_contig4054_10485_1) or (H_paniculata_contig13297_2061_1) or (H_paniculata_contig4054_10485_1 and H_paniculata_contig45640_11443_1) or (H_paniculata_contig45640_11443_1) | -
R145-RXN: S-Methyl-5-thio-D-ribulose-1-phosphate hydro-lyase | S-methyl-5-thio-D-ribulose 1-phosphate -> 5-(methylsulfanyl)-2,3-dioxopentyl 1-phosphate + H2O | cytosol | - | (H_paniculata_contig9076_16910_1) or (H_paniculata_contig9456_17202_1) | -
R147-RXN: 1,2-dihydroxy-5-(methylthio)pent-1-en-3-one:oxygen oxidoreductase | 1,2-dihydroxy-5-(methylsulfanyl)pent-1-en-3-one + dioxygen -> H+ + 4-(methylsulfanyl)-2-oxobutanoate + formate | cytosol | - | (H_paniculata_contig2108_5509_1 and H_paniculata_contig1068_437_1) or (H_paniculata_contig7478_15460_1) or (H_paniculata_contig9456_17202_1) or (H_paniculata_contig9076_16910_1) | -
RXN-13072: 2-Oxoglutaramate amidohydrolase | 2-oxoglutaramate + H2O -> 2-oxoglutarate + ammonium | cytosol | - | (H_paniculata_contig7112_15085_1) or (H_paniculata_contig2642_7214_1) or (H_paniculata_contig7084_15044_1) | -